# Circadian entrainment - Bos javanicus (banteng)
KEGG pathway bjv04713
Organism: Bos javanicus (banteng) (Eukaryotes > Animals > Mammals > Artiodactyla)
Derived from the reference map by orthology, which does not show that the pathway is active here.
Only part of this genome's gene assignments is listed here.
Class: Organismal Systems > Environmental adaptation

Interactions and regulation (reference wiring, genes placed by orthology):
  Key: -> activation, -| inhibition, => induced expression, =| repressed expression, --- binding, -+- dissociation, ..> indirect effect, -/- lost interaction, ... state change.
  ITPR1 is linked to NOS1 and 133233461 [CALM] via Calcium cation
  133233461 [CALM] -> CAMK2G group (CAMK2G, CAMK2B, CAMK2D, CAMK2A)
  CAMK2G group -> NOS1 (phosphorylation)
  CAMK2G group -> MAPK1/MAPK3 (indirect effect)
  NOS1 is linked to MAPK1/MAPK3 via Nitric oxide
  RYR1/RYR2/RYR3 is linked to NOS1 and 133233461 [CALM] via Calcium cation
  GNAI2 group (GNAI2, GNAI3, GNAI1, GNB1, GNB5, GNG5, GNG7, GNG10, GNG11, GNG13) -> MAPK1/MAPK3 (indirect effect)
  L-Glutamate is linked to GRIA2/GRIA3/GRIA4 and GRIN2A/GRIN2C/GRIN2D (relation type not given)
  GRIN2A/GRIN2C/GRIN2D is linked to NOS1 and 133233461 [CALM] via Calcium cation
  GRIN2A/GRIN2C/GRIN2D -> CACNA1G (indirect effect)
  CACNA1G is linked to NOS1 and 133233461 [CALM] via Calcium cation
  GRIA2/GRIA3/GRIA4 -> GRIN2A/GRIN2C/GRIN2D (indirect effect)
  GRIN2A/GRIN2C/GRIN2D -> CACNA1C/CACNA1D (indirect effect)
  CACNA1C/CACNA1D is linked to 133233461 [CALM] and NOS1 via Calcium cation
  NOS1 is linked to GUCY1A1/GUCY1A2/GUCY1B1 via Nitric oxide
  GUCY1A1/GUCY1A2/GUCY1B1 is linked to PRKG1/PRKG2 via 3',5'-Cyclic GMP
  PRKG1/PRKG2 -> CREB1 (indirect effect)
  CREB1 => FOS
  GNAS group (GNAS, GNB1, GNB5, GNG5, GNG7, GNG10, GNG11, GNG13, 133259478 [GNAS]) -> ADCY1 group (ADCY1, ADCY2, ADCY3, ADCY4, ADCY5, ADCY6, ADCY7, ADCY8, ADCY9)
  ADCY1 group is linked to PRKACB/PRKACA via 3',5'-Cyclic AMP
  PRKACB/PRKACA -> CREB1 (phosphorylation)
  Melatonin is linked to MTNR1B and MTNR1A (relation type not given)
  MTNR1B -> GNAI2 group; GNB1 group (GNB1, GNB5, GNG5, GNG7, GNG10, GNG11, GNG13, 133252724 [GNAQ])
  GNAI2 group -| ADCY1 group
  GNB1 group -> PLCB3 group (PLCB3, PLCB2, PLCB1, PLCB4)
  PLCB3 group is linked to PRKCA/PRKCB/PRKCG via Diacylglycerol
  MTNR1A -> GNAI2 group
  GNAI2 group -> KCNJ3/KCNJ9/KCNJ5
  GNAS/133259478 [GNAS] -> ADCY1 group
  GNAS/133259478 [GNAS] -+- GNB5 group (GNB1, GNB5, GNG5, GNG7, GNG10, GNG11, GNG13)
  GNB5 group -> MAPK1/MAPK3 (indirect effect)

Genes:
  133233461: calmodulin-alpha-like [K02183]
  PRKCA (133232989): classical protein kinase C alpha type [K02677; EC 2.7.11.13]
  MTNR1A (133239896): melatonin receptor type 1A [K04285]
  MTNR1B (133241002): melatonin receptor type 1B [K04286]
  PRKACB (133244383): protein kinase A [K04345; EC 2.7.11.11]
  PRKACA (133250541): protein kinase A [K04345; EC 2.7.11.11]
  MAPK1 (133229177): mitogen-activated protein kinase 1/3 [K04371; EC 2.7.11.24]
  MAPK3 (133238450): mitogen-activated protein kinase 1/3 [K04371; EC 2.7.11.24]
  FOS (133254987): proto-oncogene protein c-fos [K04379]
  CAMK2G (133240489): calcium/calmodulin-dependent protein kinase (CaM kinase) II [K04515; EC 2.7.11.17]
  CAMK2B (133246298): calcium/calmodulin-dependent protein kinase (CaM kinase) II [K04515; EC 2.7.11.17]
  CAMK2D (133249236): calcium/calmodulin-dependent protein kinase (CaM kinase) II [K04515; EC 2.7.11.17]
  CAMK2A (133251484): calcium/calmodulin-dependent protein kinase (CaM kinase) II [K04515; EC 2.7.11.17]
  GNB1 (133227933): guanine nucleotide-binding protein G(I)/G(S)/G(T) subunit beta-1 [K04536]
  GNB5 (133254641): guanine nucleotide-binding protein subunit beta-5 [K04539]
  GNG5 (133244378): guanine nucleotide-binding protein G(I)/G(S)/G(O) subunit gamma-5 [K04542]
  GNG7 (133250926): guanine nucleotide-binding protein G(I)/G(S)/G(O) subunit gamma-7 [K04543]
  GNG10 (133253157): guanine nucleotide-binding protein G(I)/G(S)/G(O) subunit gamma-10 [K04545]
  GNG11 (133245833): guanine nucleotide-binding protein G(I)/G(S)/G(O) subunit gamma-11 [K04546]
  GNG13 (133238056): guanine nucleotide-binding protein G(I)/G(S)/G(O) subunit gamma-13 [K04547]
  GNAI2 (133235379): guanine nucleotide-binding protein G(i) subunit alpha [K04630]
  GNAI3 (133244154): guanine nucleotide-binding protein G(i) subunit alpha [K04630]
  GNAI1 (133245990): guanine nucleotide-binding protein G(i) subunit alpha [K04630]
  GNAS (133259475): guanine nucleotide-binding protein G(s) subunit alpha [K04632]
  133259478: guanine nucleotide-binding protein G(s) subunit alpha [K04632]
  133252724: guanine nucleotide-binding protein G(q) subunit alpha [K04634]
  CACNA1C (133248333): voltage-dependent calcium channel L type alpha-1C [K04850]
  CACNA1D (133235310): voltage-dependent calcium channel L type alpha-1D [K04851]
  CACNA1G (133232219): voltage-dependent calcium channel T type alpha-1G [K04854]
  ITPR1 (133235182): inositol 1,4,5-triphosphate receptor type 1 [K04958]
  RYR1 (133230543): ryanodine receptor 1 [K04961]
  RYR2 (133240343): ryanodine receptor 2 [K04962]
  RYR3 (133256003): ryanodine receptor 3 [K04963]
  KCNJ3 (133259767): potassium inwardly-rectifying channel subfamily J member 3 [K04997]
  KCNJ5 (133241208): potassium inwardly-rectifying channel subfamily J member 5 [K04999]
  KCNJ9 (133238588): potassium inwardly-rectifying channel subfamily J member 9 [K05002]
  GRIA2 (133228677): glutamate receptor 2 [K05198]
  GRIA3 (133243029): glutamate receptor 3 [K05199]
  GRIA4 (133261621): glutamate receptor 4 [K05200]
  GRIN2A (133238225): glutamate receptor ionotropic, NMDA 2A [K05209]
  GRIN2C (133232903): glutamate receptor ionotropic, NMDA 2C [K05211]
  GRIN2D (133230872): glutamate receptor ionotropic, NMDA 2D [K05212]
  ADCYAP1 (133237604): pituitary adenylate cyclase-activating polypeptide [K05262]
  PLCB3 (133241372): phosphatidylinositol phospholipase C, beta [K05858; EC 3.1.4.11]
  PLCB2 (133256051): phosphatidylinositol phospholipase C, beta [K05858; EC 3.1.4.11]
  PLCB1 (133258896): phosphatidylinositol phospholipase C, beta [K05858; EC 3.1.4.11]
  PLCB4 (133258898): phosphatidylinositol phospholipase C, beta [K05858; EC 3.1.4.11]
  CREB1 (133227791): cyclic AMP-responsive element-binding protein 1 [K05870]
  PRKG1 (133239114): cGMP-dependent protein kinase 1 [K07376; EC 2.7.11.12]
  ADCY1 (133246280): adenylate cyclase 1 [K08041; EC 4.6.1.1]
  ADCY2 (133233764): adenylate cyclase 2 [K08042; EC 4.6.1.1]
  ADCY3 (133257352): adenylate cyclase 3 [K08043; EC 4.6.1.1]
  ADCY4 (133255752): adenylate cyclase 4 [K08044; EC 4.6.1.1]
  ADCY5 (133241582): adenylate cyclase 5 [K08045; EC 4.6.1.1]
  ADCY6 (133247454): adenylate cyclase 6 [K08046; EC 4.6.1.1]
  ADCY7 (133230152): adenylate cyclase 7 [K08047; EC 4.6.1.1]
  ADCY8 (133260332): adenylate cyclase 8 [K08048; EC 4.6.1.1]
  ADCY9 (133238190): adenylate cyclase 9 [K08049; EC 4.6.1.1]
  GUCY1A1 (133228685): guanylate cyclase soluble subunit alpha [K12318; EC 4.6.1.2]
  GUCY1A2 (133261687): guanylate cyclase soluble subunit alpha [K12318; EC 4.6.1.2]
  GUCY1B1 (133228683): guanylate cyclase soluble subunit beta [K12319; EC 4.6.1.2]
  NOS1 (133228866): nitric-oxide synthase, brain [K13240; EC 1.14.13.39]
  PRKG2 (133249768): cGMP-dependent protein kinase 2 [K19477; EC 2.7.11.12]
  PRKCB (133238399): classical protein kinase C beta type [K19662; EC 2.7.11.13]
  PRKCG (133231035): classical protein kinase C gamma type [K19663; EC 2.7.11.13]
